Lysine biosynthesis - Rubinisphaera brasiliensis
KEGG pathway pbs00300
Organism: Rubinisphaera brasiliensis (Prokaryotes > Bacteria > Planctomycetota > Rubinisphaera)
Projected from a reference pathway through KEGG orthologs, so not all of it need apply to this organism.
Class: Metabolism > Amino acid metabolism

[Lysine biosynthesis, DAP aminotransferase pathway, aspartate => lysine (module M00527, complete in this genome)]
Step 1: L-Aspartate => 4-Phospho-L-aspartate. ATP + L-Aspartate <=> ADP + 4-Phospho-L-aspartate (R00480, EC 2.7.2.4). Catalysed by aspartate kinase: Plabr_3561.
Step 2: 4-Phospho-L-aspartate => L-Aspartate 4-semialdehyde. L-Aspartate 4-semialdehyde + Orthophosphate + NADP+ <=> 4-Phospho-L-aspartate + NADPH + H+ (R02291, EC 1.2.1.11). Catalysed by aspartate-semialdehyde dehydrogenase: Plabr_3483.
Step 3: L-Aspartate 4-semialdehyde => (2S,4S)-4-Hydroxy-2,3,4,5-tetrahydrodipicolinate. L-Aspartate 4-semialdehyde + Pyruvate <=> (2S,4S)-4-Hydroxy-2,3,4,5-tetrahydrodipicolinate + H2O (R10147, EC 4.3.3.7). Catalysed by 4-hydroxy-tetrahydrodipicolinate synthase: Plabr_2409.
Step 4: (2S,4S)-4-Hydroxy-2,3,4,5-tetrahydrodipicolinate => 2,3,4,5-Tetrahydrodipicolinate. 2,3,4,5-Tetrahydrodipicolinate + NAD+ + H2O <=> (2S,4S)-4-Hydroxy-2,3,4,5-tetrahydrodipicolinate + NADH + H+ (R04198, EC 1.17.1.8). Catalysed by 4-hydroxy-tetrahydrodipicolinate reductase: Plabr_3522. Alternatively: 2,3,4,5-Tetrahydrodipicolinate + NADP+ + H2O <=> (2S,4S)-4-Hydroxy-2,3,4,5-tetrahydrodipicolinate + NADPH + H+ (R04199, EC 1.17.1.8). Catalysed by 4-hydroxy-tetrahydrodipicolinate reductase: Plabr_3522.
Step 5: 2,3,4,5-Tetrahydrodipicolinate <=> LL-2,6-Diaminoheptanedioate. LL-2,6-Diaminoheptanedioate + 2-Oxoglutarate <=> 2,3,4,5-Tetrahydrodipicolinate + L-Glutamate + H2O (R07613, EC 2.6.1.83). Catalysed by LL-diaminopimelate aminotransferase: Plabr_2004.
Step 6: LL-2,6-Diaminoheptanedioate <=> meso-2,6-Diaminoheptanedioate (R02735, EC 5.1.1.7). Catalysed by diaminopimelate epimerase: Plabr_4638.
Step 7: meso-2,6-Diaminoheptanedioate => L-Lysine. meso-2,6-Diaminoheptanedioate <=> L-Lysine + CO2 (R00451, EC 4.1.1.20). Catalysed by diaminopimelate decarboxylase: Plabr_4728.

[Further reactions]
  2-Oxoadipate <=> L-2-Aminoadipate. L-2-Aminoadipate + 2-Oxoglutarate <=> 2-Oxoadipate + L-Glutamate (R01939, EC 2.6.1.39). Catalysed by 2-aminoadipate transaminase: Plabr_4473.
  N-Succinyl-2-L-amino-6-oxoheptanedioate <=> N-Succinyl-LL-2,6-diaminoheptanedioate. N-Succinyl-LL-2,6-diaminoheptanedioate + 2-Oxoglutarate <=> N-Succinyl-2-L-amino-6-oxoheptanedioate + L-Glutamate (R04475, EC 2.6.1.17). Catalysed by acetylornithine/N-succinyldiaminopimelate aminotransferase: Plabr_1397.
  meso-2,6-Diaminoheptanedioate => UDP-N-acetylmuramoyl-L-alanyl-gamma-D-glutamyl-meso-2,6-diaminopimelate. ATP + UDP-N-acetylmuramoyl-L-alanyl-D-glutamate + meso-2,6-Diaminoheptanedioate <=> ADP + Orthophosphate + UDP-N-acetylmuramoyl-L-alanyl-gamma-D-glutamyl-meso-2,6-diaminopimelate (R02788, EC 6.3.2.13). Catalysed by UDP-N-acetylmuramoyl-L-alanyl-D-glutamate--2,6-diaminopimelate ligase: Plabr_3355.
  UDP-N-acetylmuramoyl-L-alanyl-gamma-D-glutamyl-meso-2,6-diaminopimelate => UDP-N-acetylmuramoyl-L-alanyl-D-glutamyl-6-carboxy-L-lysyl-D-alanyl-D-alanine. ATP + UDP-N-acetylmuramoyl-L-alanyl-gamma-D-glutamyl-meso-2,6-diaminopimelate + D-Alanyl-D-alanine <=> ADP + Orthophosphate + UDP-N-acetylmuramoyl-L-alanyl-D-glutamyl-6-carboxy-L-lysyl-D-alanyl-D-alanine (R04617, EC 6.3.2.10). Catalysed by UDP-N-acetylmuramoyl-tripeptide--D-alanyl-D-alanine ligase: Plabr_3354.
  L-Homoserine <=> L-Aspartate 4-semialdehyde. L-Homoserine + NAD+ <=> L-Aspartate 4-semialdehyde + NADH + H+ (R01773, EC 1.1.1.3). Catalysed by homoserine dehydrogenase: Plabr_1363.
  L-Homoserine <=> L-Aspartate 4-semialdehyde. L-Homoserine + NADP+ <=> L-Aspartate 4-semialdehyde + NADPH + H+ (R01775, EC 1.1.1.3). Catalysed by homoserine dehydrogenase: Plabr_1363.

[Modules complete in this genome]
  Lysine biosynthesis, DAP aminotransferase pathway, aspartate => lysine (M00527)
